One subsystem of KBase model GCF_000151105.2, a genome-scale metabolic model of Thermococcus barophilus MP: 3 reactions.
The model file names no subsystems; reactions are grouped by the subsystem or pathway that their identifiers have in BiGG, VMH, KEGG or MetaCyc, so a group may be only a fragment of its pathway.

reaction | equation | compartment | EC | gene rule | PMID
acetyl-CoA:3-methyl-2-oxobutanoate C-acetyltransferase (thioester-hydrolysing, carboxymethyl-forming) | H2O + Acetyl-CoA + 3-Methyl-2-oxobutanoate → CoA + H+ + 2-Isopropylmalate | cytosol | 2.3.3.13, 4.1.3.12 | - | -
(R)-2,3-Dihydroxy-3-methylpentanoate hydro-lyase | 2,3-Dihydroxy-3-methylvalerate → H2O + 3MOP | cytosol | 4.2.1.9 | - | -
L-Isoleucine:NAD+ oxidoreductase(deaminating) | NADH + NH3 + H+ + 3MOP → H2O + NAD + L-Isoleucine | cytosol | 1.4.1.9 | - | -

Subsystem: Valine, leucine and isoleucine biosynthesis